MapMan bin: Chromatin organisation > nucleosome remodeling > SWI/SNF chromatin remodeling complexes > BAF-type modules > component AN3/GIF
Species: Brassica rapa
Database: MapMan bin assignment (PLAZA 5.0)
Identifier: 12.4.1.2.1
Parent bin: Chromatin organisation > nucleosome remodeling > SWI/SNF chromatin remodeling complexes > BAF-type modules

Genes assigned to this bin (3):
- BraA06t26715Z
- BraA02t08814Z
- BraA09t36133Z
